Organism: Stutzerimonas nosocomialis. Proteins placed by automatic annotation (unreviewed entries).

Member: glycine hydroxymethyltransferase (EC 2.1.2.1). Genes: glyA (DN820_15535, A0A5R9QBQ2), glyA (DN820_05340, A0A5R9QHE8)
  (6R)-5,10-methylene-5,6,7,8-tetrahydrofolate + glycine + H2O = (6S)-5,6,7,8-tetrahydrofolate + L-serine [RHEA:15481]
Member: methylenetetrahydrofolate reductase (NADH) (EC 1.5.1.54); methylenetetrahydrofolate reductase [NAD(P)H] (EC 1.5.1.20). Genes: metF (DN820_05090, A0A5R9QGS1)
  (6S)-5-methyl-5,6,7,8-tetrahydrofolate + NAD(+) = (6R)-5,10-methylene-5,6,7,8-tetrahydrofolate + NADH + H(+) [RHEA:19821]
Member: methenyltetrahydrofolate cyclohydrolase (EC 3.5.4.9); methylenetetrahydrofolate dehydrogenase (NADP(+)) (EC 1.5.1.5). Genes: folD (DN820_19340, A0A5R9QAZ5), folD (DN820_13720, A0A5R9QCN0)
  (6R)-5,10-methenyltetrahydrofolate + H2O = (6R)-10-formyltetrahydrofolate + H(+) [RHEA:23700]
  (6R)-5,10-methylene-5,6,7,8-tetrahydrofolate + NADP(+) = (6R)-5,10-methenyltetrahydrofolate + NADPH [RHEA:22812]

Pathway: tetrahydrofolate interconversion (one-carbon metabolism) in Stutzerimonas nosocomialis.
